Tricarboxylic acid cycle in Mycolicibacterium thermoresistibile ATCC 19527

Class: Carbohydrate metabolism. Proteins placed by automatic annotation (unreviewed entries).

Sub-pathway: succinyl-CoA from 2-oxoglutarate (dehydrogenase route)
Step 1 of 1: dihydrolipoyllysine-residue succinyltransferase (EC 2.3.1.61); oxoglutarate dehydrogenase (succinyl-transferring) (EC 1.2.4.2); 2-oxoglutarate decarboxylase (EC 4.1.1.71); 2-hydroxy-3-oxoadipate synthase (EC 2.2.1.5). Genes: kgd (KEK_07392, G7CER1)
  N(6)-[(R)-dihydrolipoyl]-L-lysyl-[protein] + succinyl-CoA = N(6)-[(R)-S(8)-succinyldihydrolipoyl]-L-lysyl-[protein] + CoA [RHEA:15213]
  N(6)-[(R)-lipoyl]-L-lysyl-[protein] + 2-oxoglutarate + H(+) = N(6)-[(R)-S(8)-succinyldihydrolipoyl]-L-lysyl-[protein] + CO2 [RHEA:12188]
  2-oxoglutarate + H(+) = succinate semialdehyde + CO2 [RHEA:10524]
  glyoxylate + 2-oxoglutarate + H(+) = 2-hydroxy-3-oxoadipate + CO2 [RHEA:14341]

Sub-pathway: succinate from succinyl-CoA (ligase route)
Step 1 of 1: succinate--CoA ligase (ADP-forming) (EC 6.2.1.5); succinate--CoA ligase (GDP-forming) (EC 6.2.1.4). Genes: sucD (KEK_11208, G7CJ59), sucC (KEK_11213, G7CJ60)
  succinate + ATP + CoA = succinyl-CoA + ADP + phosphate [RHEA:17661]
  GTP + succinate + CoA = succinyl-CoA + GDP + phosphate [RHEA:22120]

Sub-pathway: fumarate from succinate (eukaryal route)
Step 1 of 1: succinate dehydrogenase (EC 1.3.5.1). Genes: sdhA (KEK_23336, G7CNR7)
  a quinone + succinate = fumarate + a quinol [RHEA:40523]

Sub-pathway: (S)-malate from fumarate
Step 1 of 1: fumarate hydratase (EC 4.2.1.2). Genes: fumC (KEK_02751, G7CC55)
  (S)-malate = fumarate + H2O [RHEA:12460]

Sub-pathway: oxaloacetate from (S)-malate (quinone route)
Step 1 of 1: malate dehydrogenase (quinone) (EC 1.1.5.4). Genes: mqo (KEK_18393, G7CKA9)
  (S)-malate + a quinone = a quinol + oxaloacetate [RHEA:46012]

Sub-pathway: isocitrate from oxaloacetate
Step 1 of 2: citrate synthase (unknown stereospecificity) (EC 2.3.3.16); citrate (Si)-synthase (EC 2.3.3.1). Genes: gltA (KEK_11633, G7CJM4)
  oxaloacetate + acetyl-CoA + H2O = citrate + CoA + H(+) [RHEA:16845]
Step 2 of 2: aconitate hydratase (EC 4.2.1.3); 2-methylisocitrate dehydratase (EC 4.2.1.99). Genes: KEK_01735 (G7CBI1)
  citrate = D-threo-isocitrate [RHEA:10336]
  (2S,3R)-3-hydroxybutane-1,2,3-tricarboxylate = 2-methyl-cis-aconitate + H2O [RHEA:17941]

Not placed at a step:
Other members. Genes: KEK_11648 (G7CJM7)
